One subsystem of EMBL GEMs Glutamicibacter arilaitensis Re117, a genome-scale metabolic model of Glutamicibacter arilaitensis Re117: 15 reactions and 16 genes.
The model file names no subsystems; reactions are grouped by the subsystem or pathway that their identifiers have in BiGG, VMH, KEGG or MetaCyc, so a group may be only a fragment of its pathway.

- Allantoate + H2O ⇌ (-)-Ureidoglycolate + Urea in the cytosol. Allantoate amidinohydrolase  reversible (EC 3.5.3.4), encoded by AARI_RS16865 [WP_041649131_1].
- ATP + Alpha-D-Ribose 5-phosphate ⇌ AMP + H+ + 5-Phospho-alpha-D-ribose 1-diphosphate in the cytosol. Phosphoribosylpyrophosphate synthetase (EC 2.7.6.1), encoded by AARI_RS04530 [WP_013348166_1].
- ATP + 5-Phospho-alpha-D-ribose 1-diphosphate → Diphosphate + 1-(5-Phosphoribosyl)-ATP in the cytosol. ATP phosphoribosyltransferase (EC 2.4.2.17), encoded by hisG [WP_013349303_1].
- H2O + 1-(5-Phosphoribosyl)-ATP → H+ + Diphosphate + 1-(5-Phosphoribosyl)-AMP in the cytosol. Phosphoribosyl-ATP pyrophosphatase (EC 3.6.1.31), encoded by AARI_RS10665 [WP_013349304_1].
- H2O + 1-(5-Phosphoribosyl)-AMP → 1-(5-Phosphoribosyl)-5-[(5-phosphoribosylamino)methylideneamino]imidazole-4-carboxamide in the cytosol. Phosphoribosyl-AMP cyclohydrolase (EC 3.5.4.19), encoded by hisI [WP_013349296_1].
- 1-(5-Phosphoribosyl)-5-[(5-phosphoribosylamino)methylideneamino]imidazole-4-carboxamide ⇌ 5-[(5-phospho-1-deoxyribulos-1-ylamino)methylideneamino]-1-(5-phosphoribosyl)imidazole-4-carboxamide in the cytosol. 1-(5-phosphoribosyl)-5-[(5-phosphoribosylamino)methylideneamino)imidazole-4-carboxamide isomerase (EC 5.3.1.16), encoded by priA [WP_013348474_1].
- L-Glutamine + 5-[(5-phospho-1-deoxyribulos-1-ylamino)methylideneamino]-1-(5-phosphoribosyl)imidazole-4-carboxamide → 5-Amino-1-(5-Phospho-D-ribosyl)imidazole-4-carboxamide + D-erythro-1-(Imidazol-4-yl)glycerol 3-phosphate + L-Glutamate + H+ in the cytosol. Imidazole-glycerol-3-phosphate synthase (EC 4.1.3.-), encoded by hisF [WP_013349302_1].
- D-erythro-1-(Imidazol-4-yl)glycerol 3-phosphate → H2O + 3-(Imidazol-4-yl)-2-oxopropyl phosphate in the cytosol. Imidazoleglycerol-phosphate dehydratase (EC 4.2.1.19), encoded by hisB [WP_013348471_1].
- L-Glutamate + 3-(Imidazol-4-yl)-2-oxopropyl phosphate → 2-Oxoglutarate + L-Histidinol phosphate in the cytosol. Histidinol-phosphate transaminase (EC 2.6.1.9), encoded by AARI_RS06165 [WP_013348470_1] or hisC [WP_013349149_1].
- H2O + L-Histidinol phosphate → L-Histidinol + Phosphate in the cytosol. Histidinol-phosphatase (EC 3.1.3.15), encoded by AARI_RS03435 [WP_013347963_1].
- H2O + L-Histidinol + 2 NAD+ → 3 H+ + L-Histidine + 2 NADH in the cytosol. Histidinol dehydrogenase (EC 1.1.1.23), encoded by hisD [WP_013349406_1].
- L-Histidine → Ammonium + Urocanate in the cytosol. Histidase r (EC 4.3.1.3), encoded by hutH [WP_013350074_1].
- H2O + Urocanate → 4-Imidazolone-5-propanoate in the cytosol. Urocanase (EC 4.2.1.49), encoded by hutU [WP_013350070_1].
- H2O + 4-Imidazolone-5-propanoate → H+ + N-Formimidoyl-L-glutamate in the cytosol. Imidazolonepropionase (EC 3.5.2.7), encoded by hutI [WP_013348272_1].
- H+ + H2O + N-Formimidoyl-L-glutamate → L-Glutamate + Formamide in the cytosol. Formimidoylglutamase (EC 3.5.3.8), encoded by hutG [WP_013350088_1].

Subsystem: Histidine metabolism